One subsystem of EMBL GEMs Pseudomonas oryzae KCTC 32247, a genome-scale metabolic model of Pseudomonas oryzae KCTC 32247: 20 reactions and 19 genes.
The model file names no subsystems; reactions are grouped by the subsystem or pathway that their identifiers have in BiGG, VMH, KEGG or MetaCyc, so a group may be only a fragment of its pathway.

- H2O + (S)-3-Hydroxyisobutyryl-CoA → Coenzyme A + H+ + 3-Hydroxy-2-methylpropanoate in the cytosol. 3-hydroxyisobutyryl-CoA hydrolase (EC 3.1.2.4), no gene assigned.
- Nicotinamide adenine dinucleotide + 3-Hydroxy-2-methylpropanoate → H+ + Nicotinamide adenine dinucleotide - reduced + (S)-Methylmalonate semialdehyde in the cytosol. 3-hydroxyisobutyrate dehydrogenase (EC 1.1.1.35), encoded by WP_090348431.1 or WP_090349365.1.
- H+ + 2 Pyruvate → (S)-2-Acetolactate + CO2 in the cytosol. Acetolactate synthase (EC 2.2.1.6), encoded by WP_090348076.1 or (WP_090351700.1 and WP_090351701.1).
- (R)-2,3-Dihydroxy-3-methylbutanoate + Nicotinamide adenine dinucleotide phosphate ⇌ (S)-2-Acetolactate + H+ + Nicotinamide adenine dinucleotide phosphate - reduced in the cytosol. Ketol-acid reductoisomerase (2,3-dihydroxy-3-methylbutanoate) (EC 1.1.1.86), encoded by WP_090351703.1.
- O2 + 2 Isobutyryl-CoA → 2 H2O + 2 2-Methylprop-2-enoyl-CoA in the cytosol. Acyl CoA dehydrogenase  isobutyryl CoA (EC 1.3.99.2), encoded by WP_090347840.1 or WP_090349000.1.
- (R)-2,3-Dihydroxy-3-methylbutanoate → 3-Methyl-2-oxobutanoate + H2O in the cytosol. Dihydroxy-acid dehydratase (2,3-dihydroxy-3-methylbutanoate) (EC 4.2.1.9), encoded by WP_090351345.1.
- 3-Methyl-2-oxobutanoate + Acetyl-CoA + H2O → 3-Carboxy-3-hydroxy-4-methylpentanoate + Coenzyme A + H+ in the cytosol. 2-isopropylmalate synthase (EC 2.3.3.13), encoded by WP_090349471.1 or WP_090351711.1.
- 2-Isopropylmaleate + H2O ⇌ 3-Carboxy-3-hydroxy-4-methylpentanoate in the cytosol. 2-isopropylmalate hydratase (EC 4.2.1.33), encoded by WP_090347294.1 and WP_090347295.1.
- H2O + Nicotinamide adenine dinucleotide + L-Valine ⇌ 3-Methyl-2-oxobutanoate + H+ + Nicotinamide adenine dinucleotide - reduced + Ammonium in the cytosol. Valine dehydrogenase (EC 1.4.1.23, 1.4.1.9), encoded by WP_090349644.1.
- 2-Oxoglutarate + L-Valine ⇌ 3-Methyl-2-oxobutanoate + L-Glutamate in the cytosol. Valine transaminase (EC 2.6.1.6), encoded by WP_090349592.1.
- 2-Oxoglutarate + L-Isoleucine ⇌ (S)-3-Methyl-2-oxopentanoate + L-Glutamate in the cytosol. Isoleucine transaminase (EC 2.6.1.42), encoded by WP_090349592.1.
- 4-Methyl-2-oxopentanoate + L-Glutamate → 2-Oxoglutarate + L-Leucine in the cytosol. Leucine transaminase (irreversible) (EC 2.6.1.67), encoded by WP_090348063.1 or WP_090349592.1.
- H2O + L-Leucine + Nicotinamide adenine dinucleotide ⇌ 4-Methyl-2-oxopentanoate + H+ + Nicotinamide adenine dinucleotide - reduced + Ammonium in the cytosol. L leucine dehydrogenase (EC 1.4.1.9), encoded by WP_090349644.1.
- 3-Carboxy-2-hydroxy-4-methylpentanoate + Nicotinamide adenine dinucleotide → 3-Carboxy-4-methyl-2-oxopentanoate + H+ + Nicotinamide adenine dinucleotide - reduced in the cytosol. 3-isopropylmalate dehydrogenase (EC 1.1.1.85), encoded by WP_090347296.1.
- 3-Carboxy-4-methyl-2-oxopentanoate + H+ → 4-Methyl-2-oxopentanoate + CO2 in the cytosol. 2-Oxo-4-methyl-3-carboxypentanoate decarboxylation (EC 1.1.1.85), spontaneous (no gene).
- 3-Carboxy-2-hydroxy-4-methylpentanoate ⇌ 2-Isopropylmaleate + H2O in the cytosol. 3-isopropylmalate dehydratase (EC 4.2.1.33), encoded by WP_090347294.1 and WP_090347295.1.
- L-Threonine → 2-Oxobutanoate + Ammonium in the cytosol. L-threonine deaminase (EC 4.3.1.19), encoded by WP_090347437.1 or WP_090351321.1.
- 2-Oxobutanoate + H+ + Pyruvate → (S)-2-Aceto-2-hydroxybutanoate + CO2 in the cytosol. 2-aceto-2-hydroxybutanoate synthase (EC 2.2.1.6), encoded by WP_090351700.1 and WP_090351701.1.
- (S)-2-Aceto-2-hydroxybutanoate + H+ + Nicotinamide adenine dinucleotide phosphate - reduced ⇌ (R)-2,3-Dihydroxy-3-methylpentanoate + Nicotinamide adenine dinucleotide phosphate in the cytosol. Ketol-acid reductoisomerase (2-Acetolactate) (EC 1.1.1.86), encoded by WP_090351703.1.
- (R)-2,3-Dihydroxy-3-methylpentanoate → (S)-3-Methyl-2-oxopentanoate + H2O in the cytosol. Dihydroxy-acid dehydratase (2,3-dihydroxy-3-methylpentanoate) (EC 4.2.1.9), encoded by WP_090351345.1.

Genes: WP_090351700.1, WP_090351701.1, WP_090348076.1, WP_090347840.1, WP_090349000.1, WP_090351345.1, WP_090348431.1, WP_090349365.1, WP_090349592.1, WP_090347296.1, WP_090347294.1, WP_090347295.1, WP_090349471.1, WP_090351711.1, WP_090351703.1, WP_090348063.1, WP_090349644.1, WP_090347437.1, WP_090351321.1

Subsystem: Valine, leucine, and isoleucine metabolism